# Protein modification > phosphorylation > TKL protein kinase superfamily > receptor-like protein kinase (RLCK-X)

Organism: Setaria italica
Source: MapMan bin assignment (PLAZA 5.0)

Genes assigned to this bin (3):
- Seita.1G060800
- Seita.4G199000
- Seita.6G107700

Identifier: 18.4.1.40
Parent bin: Protein modification > phosphorylation > TKL protein kinase superfamily
